Organism: Oryza sativa Japonica Group
Source: MapMan bin assignment (MapMan store resource 541)

Serpin (21):
LOC107275426, LOC107275516, LOC107275648, LOC107275671, LOC107275683, LOC107275723, LOC107275734, LOC4324380, LOC4326898, LOC4333434, LOC9268573, LOC9270376, LOC9271001, LOC_Os03g41419, LOC_Os04g45120, LOC_Os05g43590, LOC_Os07g06530, LOC_Os11g11520, LOC_Os11g11720, LOC_Os11g18660, LOC_Os11g37110

Kunitz (1):
- LOC4336455 (alpha-amylase/subtilisin inhibitor-like)

Bowman-Birk (9):
- LOC107277069 (Bowman-Birk type bran trypsin inhibitor-like)
- LOC4325989 (Bowman-Birk type trypsin inhibitor)
- LOC4325998 (Bowman-Birk type bran trypsin inhibitor)
- LOC4325999 (Bowman-Birk type bran trypsin inhibitor)
- LOC4326000 (Bowman-Birk type bran trypsin inhibitor-like)
- LOC4334617 (Bowman-Birk type trypsin inhibitor)
- LOC9267088 (Bowman-Birk type bran trypsin inhibitor-like)
- LOC9268662 (Bowman-Birk type bran trypsin inhibitor)
- LOC9271230 (Bowman-Birk type bran trypsin inhibitor-like)

PR6 (10):
- LOC107277756 (inhibitor of trypsin and hageman factor)
- LOC112937351 (subtilisin-chymotrypsin inhibitor CI-1B)
- LOC136353847 (subtilisin-chymotrypsin inhibitor-2A-like)
- LOC9271283 (subtilisin-chymotrypsin inhibitor-2A)
- LOC_Os01g42860
- LOC_Os02g03140
- LOC_Os02g03150
- LOC_Os05g01920
- LOC_Os08g34249
- LOC_Os08g34258

Cystatin (10):
LOC4338771, LOC4333170, LOC4324351, LOC9266701, LOC4326272, LOC4339190, LOC4327535, LOC107278042, LOC4332021, LOC4335551

MapMan bin: Protein homeostasis > proteolysis > protease inhibitor activities
Identifier: 19.4.6
Parent bin: Protein homeostasis > proteolysis
Child terms with annotated genes: Protein homeostasis > proteolysis > protease inhibitor activities > Serpin protease inhibitor (21); Protein homeostasis > proteolysis > protease inhibitor activities > Kunitz protease inhibitor (1); Protein homeostasis > proteolysis > protease inhibitor activities > Bowman-Birk protease inhibitor (9); Protein homeostasis > proteolysis > protease inhibitor activities > PR6 protease inhibitor (10); Protein homeostasis > proteolysis > protease inhibitor activities > Cystatin protease inhibitor (10)
